L-lysine degradation via saccharopine pathway in Sphingomonas edaphi

Class: Amino-acid degradation. Proteins placed by automatic annotation (unreviewed entries).

Sub-pathway: glutaryl-CoA from L-lysine
Step 6 of 6: dihydrolipoyllysine-residue succinyltransferase (EC 2.3.1.61). Genes: D3M59_03630 (A0A418Q2K4)
  N(6)-[(R)-dihydrolipoyl]-L-lysyl-[protein] + succinyl-CoA = N(6)-[(R)-S(8)-succinyldihydrolipoyl]-L-lysyl-[protein] + CoA [RHEA:15213]
